MapMan bin: Coenzyme metabolism > tetrapyrrol biosynthesis > 5-aminolevulinic acid formation > glutamyl-tRNA reductase regulation > regulatory factor (FLU)
Species: Chlamydomonas reinhardtii
Database: MapMan bin assignment (PLAZA 5.0)
Identifier: 7.12.1.3.1
Parent bin: Coenzyme metabolism > tetrapyrrol biosynthesis > 5-aminolevulinic acid formation > glutamyl-tRNA reductase regulation

Genes assigned to this bin (1):
- CHLRE_10g460050v5 (uncharacterized protein)
